Brassinosteroid signaling

Organism: Helianthus annuus
Source: Plant Reactome R-HAN-5632095; GO: brassinosteroid mediated signaling pathway (GO:0009742)

Inferred computationally, by protein orthology, from the curated rice pathway; names of forms and residue numbers follow that pathway's proteins.

Part of: Hormone signaling, transport, and metabolism; Regulation of seed size

Steps, following the curated links (steps without a link are placed after those that make their inputs):

Step 1: OsBSU is phosphorylated
Equation: OsBSU -> Homologues of Phospho OsBSU
Takes place in: cytosol
Enzyme or catalyst: Homologues of Phospho BSK1 [plasma membrane], protein serine/threonine kinase activity (EC 2.7.11.-)
Where:
  OsBSU = any of Homologues of OsBSU (LOC_Os05g05240), Homologues of OsBSU (LOC_Os12g42310)
  Homologues of OsBSU (LOC_Os05g05240) = any of LOC110884156, LOC110941320, LOC110890104, LOC110865407
  Homologues of OsBSU (LOC_Os12g42310) = any of LOC110930854, LOC110899897, LOC110930856, LOC110908280
  Homologues of Phospho OsBSU = any of phospho-HanXRQr2_Chr03g0134491 (LOC110930854), phospho-HanXRQr2_Chr13g0610061 (LOC110899897), phospho-HanXRQr2_Chr03g0134831 (LOC110930856), phospho-HanXRQr2_Chr14g0629871 (LOC110908280)
  phospho-HanXRQr2_Chr03g0134491 (LOC110930854): with O-phospho-L-serine
  phospho-HanXRQr2_Chr13g0610061 (LOC110899897): with O-phospho-L-serine
  phospho-HanXRQr2_Chr03g0134831 (LOC110930856): with O-phospho-L-serine
  phospho-HanXRQr2_Chr14g0629871 (LOC110908280): with O-phospho-L-serine
  Homologues of Phospho BSK1 = any of phospho-HanXRQr2_Chr17g0818521 (LOC110877593), phospho-HanXRQr2_Chr16g0761441 (LOC110915154)
  phospho-HanXRQr2_Chr17g0818521 (LOC110877593): with O-phospho-L-serine
  phospho-HanXRQr2_Chr16g0761441 (LOC110915154): with O-phospho-L-serine

Step 2: phosphorylated BSU transported to nucleus
Equation: Homologues of Phospho OsBSU [cytosol] -> Homologues of Phospho OsBSU [nucleoplasm]

Step 3: Phospho GSK is dephosphorylated
Equation: phosphorylated Homologues of GSK1 (LOC_Os01g10840) -> Homologues of GSK1 (LOC_Os01g10840)
Takes place in: nucleoplasm
Enzyme or catalyst: Homologues of Phospho OsBSU, phosphatase activity (EC 3.1.3)
Where:
  Homologues of GSK1 (LOC_Os01g10840) = any of LOC110890651, LOC110937157, LOC110911722

Step 4: Phospho BZR/BES is dephosphorylated
Equation: phosphoprylated BZR/BES -> BZR/BES
Takes place in: nucleoplasm
Enzyme or catalyst: PP2A, phosphoprotein phosphatase activity (EC 3.1.3.55)
Where:
  phosphoprylated BZR/BES = any of Homologues of Phospho BES, Homologues of Phospho BZR1
  Homologues of Phospho BES = any of phospho-HanXRQr2_Chr14g0641671 (LOC110908961), phospho-HanXRQr2_Chr04g0154201 (LOC110936255), phospho-HanXRQr2_Chr16g0736121 (LOC110915804), phospho-HanXRQr2_Chr09g0406181 (LOC110879506), phospho-HanXRQr2_Chr08g0357921 (LOC110873662)
  phospho-HanXRQr2_Chr14g0641671 (LOC110908961): with O-phospho-L-serine
  phospho-HanXRQr2_Chr04g0154201 (LOC110936255): with O-phospho-L-serine
  phospho-HanXRQr2_Chr16g0736121 (LOC110915804): with O-phospho-L-serine
  phospho-HanXRQr2_Chr09g0406181 (LOC110879506): with O-phospho-L-serine
  phospho-HanXRQr2_Chr08g0357921 (LOC110873662): with O-phospho-L-serine
  Homologues of Phospho BZR1 = any of phospho-HanXRQr2_Chr11g0476061 (LOC110908890), phospho-HanXRQr2_Chr03g0114491 (LOC110922966), phospho-HanXRQr2_Chr13g0569351 (LOC110897510)
  phospho-HanXRQr2_Chr11g0476061 (LOC110908890): with O-phospho-L-serine
  phospho-HanXRQr2_Chr03g0114491 (LOC110922966): with O-phospho-L-serine
  phospho-HanXRQr2_Chr13g0569351 (LOC110897510): with O-phospho-L-serine
  BZR/BES = any of Homologues of BES like (LOC_Os07g39220), Homologues of BZR1 (LOC_Os01g10610)
  Homologues of BES like (LOC_Os07g39220) = any of LOC110908961, LOC110936255, LOC110915804, LOC110879506, LOC110873662
  Homologues of BZR1 (LOC_Os01g10610) = any of LOC110908890, LOC110922966, LOC110897510
  PP2A = any of Homologues of PP2A-like (LOC_Os01g49690), Homologues of PP2A-like (LOC_Os02g13110), Homologues of PP2A-like (LOC_Os03g62730), Homologues of PP2A-like (LOC_Os09g11230), Homologues of PP2A-like (LOC_Os10g33680), Homologues of PP2A1 (LOC_Os06g36770)
  Homologues of PP2A-like (LOC_Os01g49690) = any of LOC110915007, LOC110912630
  Homologues of PP2A-like (LOC_Os02g13110) = any of LOC110908700, LOC110880207, LOC110935568, LOC110886540, LOC110940432, LOC110894221
  Homologues of PP2A-like (LOC_Os03g62730) = any of LOC110871565, LOC110911248, LOC110895101, LOC110921020, LOC110904112, LOC110868674
  Homologues of PP2A-like (LOC_Os09g11230) = any of LOC110898990, LOC110873611, LOC110942102
  Homologues of PP2A-like (LOC_Os10g33680) = any of LOC110941036, LOC110869096, LOC110868293, LOC110921398, LOC110872307, LOC110889185
  Homologues of PP2A1 (LOC_Os06g36770) = any of LOC110869007, LOC110925483, LOC110911534, LOC110941730
Leads to: step 5

Step 5: Transcription of LIC
Outputs: LOC110886199
Takes place in: nucleoplasm
Inhibited by: BZR/BES

Step 6: Transcription of BZR
Outputs: BZR/BES
Takes place in: nucleoplasm
Inhibited by: LOC110886199

Step 7: BZR recruits TPR
Equation: BZR/BES + TPL/TPR -> BZR/TPR
Takes place in: nucleoplasm
Where:
  TPL/TPR = any of LOC110869188, Homologues of TPL/TPR2, Homologues of TPR3 (LOC_Os03g14980)
  Homologues of TPL/TPR2 = any of LOC110930065, LOC110899400
  Homologues of TPR3 (LOC_Os03g14980) = any of LOC110880065, LOC110941862, LOC110935743, LOC110916593, LOC110911421
  BZR/TPR = complex of BZR/BES, TPL/TPR

Step 8: BIM1 like interacts with BZR
Equation: Homologues of BIM1 like + BZR/BES -> BZR/BIM1
Takes place in: nucleoplasm
Where:
  Homologues of BIM1 like = any of LOC110917857, LOC110936642, LOC110928949
  BZR/BIM1 = complex of Homologues of BIM1 like, BZR/BES

Step 9: 14-3-3 retains Phospho BZR/BES in cytosol
Equation: 14-3-3 + phosphoprylated BZR/BES -> 14-3-3/Phosphorylated BZR complex
Takes place in: cytosol
Inhibited by: 14-3-3/Phospho BKI1 complex
Where:
  14-3-3 = any of HanXRQr2_Chr08g0328641, Homologues of 14-3-3 (LOC_Os02g36974), Homologues of 14-3-3 (LOC_Os08g37490)
  Homologues of 14-3-3 (LOC_Os02g36974) = any of LOC110908791, LOC110908968, LOC110889419
  Homologues of 14-3-3 (LOC_Os08g37490) = any of LOC110920652, LOC110877903
  14-3-3/Phosphorylated BZR complex = complex of 14-3-3, phosphoprylated BZR/BES
  14-3-3/Phospho BKI1 complex = complex of 14-3-3, Ghost homologue of Phospho BKI1

Step 10: BZR/BES is phosphorylated
Equation: BZR/BES -> phosphoprylated BZR/BES
Takes place in: nucleoplasm
Enzyme or catalyst: Homologues of GSK1 (LOC_Os01g10840), protein serine/threonine kinase activity (EC 2.7.11.-)
Positive regulators: 14-3-3/Phosphorylated BZR complex [cytosol]

Step 11: Phosphorylated BZR/BES transportd to the cytosol
Equation: phosphoprylated BZR/BES [nucleoplasm] -> phosphoprylated BZR/BES [cytosol]

Step 12: Transcription of DLT
Outputs: LOC110867795
Takes place in: nucleoplasm

Participating genes (67): HanXRQr2_Chr08g0328641, LOC110865407, LOC110867795, LOC110868293, LOC110868674, LOC110869007, LOC110869096, LOC110869188, LOC110871565, LOC110872307, LOC110873611, LOC110873662, LOC110877593, LOC110877903, LOC110879506, LOC110880065, LOC110880207, LOC110884156, LOC110886199, LOC110886540, LOC110889185, LOC110889419, LOC110890104, LOC110890651, LOC110894221, LOC110895101, LOC110897510, LOC110898990, LOC110899400, LOC110899897, LOC110904112, LOC110908280, LOC110908700, LOC110908791, LOC110908890, LOC110908961, LOC110908968, LOC110911248, LOC110911421, LOC110911534, LOC110911722, LOC110912630, LOC110915007, LOC110915154, LOC110915804, LOC110916593, LOC110917857, LOC110920652, LOC110921020, LOC110921398, LOC110922966, LOC110925483, LOC110928949, LOC110930065, LOC110930854, LOC110930856, LOC110935568, LOC110935743, LOC110936255, LOC110936642, LOC110937157, LOC110940432, LOC110941036, LOC110941320, LOC110941730, LOC110941862, LOC110942102